A KEGG organism pathway
Organism: Leptospira tipperaryensis (Prokaryotes > Bacteria > Spirochaetota > Leptospira)
Derived from the reference map by orthology, which does not show that the pathway is active here.

Reaction sequence 1
Step 1: L-Aspartate => 4-Phospho-L-aspartate. ATP + L-Aspartate <=> ADP + 4-Phospho-L-aspartate (R00480, EC 2.7.2.4). Catalysed by aspartate kinase: A0128_03190.
Step 2: 4-Phospho-L-aspartate => L-Aspartate 4-semialdehyde. L-Aspartate 4-semialdehyde + Orthophosphate + NADP+ <=> 4-Phospho-L-aspartate + NADPH + H+ (R02291, EC 1.2.1.11). Catalysed by aspartate-semialdehyde dehydrogenase: A0128_21665.
Step 3: L-Aspartate 4-semialdehyde => (2S,4S)-4-Hydroxy-2,3,4,5-tetrahydrodipicolinate. L-Aspartate 4-semialdehyde + Pyruvate <=> (2S,4S)-4-Hydroxy-2,3,4,5-tetrahydrodipicolinate + H2O (R10147, EC 4.3.3.7). Catalysed by 4-hydroxy-tetrahydrodipicolinate synthase: A0128_06325.
Step 4: (2S,4S)-4-Hydroxy-2,3,4,5-tetrahydrodipicolinate => 2,3,4,5-Tetrahydrodipicolinate. 2,3,4,5-Tetrahydrodipicolinate + NAD+ + H2O <=> (2S,4S)-4-Hydroxy-2,3,4,5-tetrahydrodipicolinate + NADH + H+ (R04198, EC 1.17.1.8). Catalysed by 4-hydroxy-tetrahydrodipicolinate reductase: A0128_06330. Alternatively: 2,3,4,5-Tetrahydrodipicolinate + NADP+ + H2O <=> (2S,4S)-4-Hydroxy-2,3,4,5-tetrahydrodipicolinate + NADPH + H+ (R04199, EC 1.17.1.8). Catalysed by 4-hydroxy-tetrahydrodipicolinate reductase: A0128_06330.
Step 5: 2,3,4,5-Tetrahydrodipicolinate <=> LL-2,6-Diaminoheptanedioate. LL-2,6-Diaminoheptanedioate + 2-Oxoglutarate <=> 2,3,4,5-Tetrahydrodipicolinate + L-Glutamate + H2O (R07613, EC 2.6.1.83). Catalysed by LL-diaminopimelate aminotransferase: A0128_06115.
Step 6: LL-2,6-Diaminoheptanedioate <=> meso-2,6-Diaminoheptanedioate (R02735, EC 5.1.1.7). Catalysed by diaminopimelate epimerase: A0128_00365.
Step 7: meso-2,6-Diaminoheptanedioate => L-Lysine. meso-2,6-Diaminoheptanedioate <=> L-Lysine + CO2 (R00451, EC 4.1.1.20). Catalysed by diaminopimelate decarboxylase: A0128_15370.

Further reactions
2-Oxoadipate <=> L-2-Aminoadipate. L-2-Aminoadipate + 2-Oxoglutarate <=> 2-Oxoadipate + L-Glutamate (R01939, EC 2.6.1.39). Catalysed by 2-aminoadipate transaminase: A0128_01240.
N-Succinyl-2-L-amino-6-oxoheptanedioate <=> N-Succinyl-LL-2,6-diaminoheptanedioate. N-Succinyl-LL-2,6-diaminoheptanedioate + 2-Oxoglutarate <=> N-Succinyl-2-L-amino-6-oxoheptanedioate + L-Glutamate (R04475, EC 2.6.1.17). Catalysed by acetylornithine/N-succinyldiaminopimelate aminotransferase: A0128_09280.
meso-2,6-Diaminoheptanedioate => UDP-N-acetylmuramoyl-L-alanyl-gamma-D-glutamyl-meso-2,6-diaminopimelate. ATP + UDP-N-acetylmuramoyl-L-alanyl-D-glutamate + meso-2,6-Diaminoheptanedioate <=> ADP + Orthophosphate + UDP-N-acetylmuramoyl-L-alanyl-gamma-D-glutamyl-meso-2,6-diaminopimelate (R02788, EC 6.3.2.13). Catalysed by UDP-N-acetylmuramoyl-L-alanyl-D-glutamate--2,6-diaminopimelate ligase: A0128_04480.
UDP-N-acetylmuramoyl-L-alanyl-gamma-D-glutamyl-meso-2,6-diaminopimelate => UDP-N-acetylmuramoyl-L-alanyl-D-glutamyl-6-carboxy-L-lysyl-D-alanyl-D-alanine. ATP + UDP-N-acetylmuramoyl-L-alanyl-gamma-D-glutamyl-meso-2,6-diaminopimelate + D-Alanyl-D-alanine <=> ADP + Orthophosphate + UDP-N-acetylmuramoyl-L-alanyl-D-glutamyl-6-carboxy-L-lysyl-D-alanyl-D-alanine (R04617, EC 6.3.2.10). Catalysed by UDP-N-acetylmuramoyl-tripeptide--D-alanyl-D-alanine ligase: A0128_14445.
L-Homoserine <=> L-Aspartate 4-semialdehyde. L-Homoserine + NAD+ <=> L-Aspartate 4-semialdehyde + NADH + H+ (R01773, EC 1.1.1.3). Catalysed by homoserine dehydrogenase: A0128_17390.
L-Homoserine <=> L-Aspartate 4-semialdehyde. L-Homoserine + NADP+ <=> L-Aspartate 4-semialdehyde + NADPH + H+ (R01775, EC 1.1.1.3). Catalysed by homoserine dehydrogenase: A0128_17390.

This pathway is Lysine biosynthesis - Leptospira tipperaryensis.
KEGG pathway laj00300
Class: Metabolism > Amino acid metabolism

Modules complete in this genome
Lysine biosynthesis, DAP aminotransferase pathway, aspartate => lysine (M00527)
